Molybdopterin biosynthesis in Microbulbifer agarilyticus

Class: Cofactor biosynthesis. Proteins placed by automatic annotation (unreviewed entries).

Member: molybdopterin synthase (EC 2.8.1.12). Genes: Mag101_03920 (A0A1Q2M9M4)
  2 [molybdopterin-synthase sulfur-carrier protein]-C-terminal-Gly-aminoethanethioate + cyclic pyranopterin phosphate + H2O = molybdopterin + 2 [molybdopterin-synthase sulfur-carrier protein]-C-terminal Gly-Gly + 2 H(+) [RHEA:26333]
Member: molybdopterin molybdotransferase (EC 2.10.1.1). Genes: Mag101_03750 (A0A1Q2M2C0)
  adenylyl-molybdopterin + molybdate = Mo-molybdopterin + AMP + H(+) [RHEA:35047]
Member: cyclic pyranopterin monophosphate synthase (EC 4.6.1.17). Genes: moaC (Mag101_03910, A0A1Q2M2V7)
  (8S)-3',8-cyclo-7,8-dihydroguanosine 5'-triphosphate = cyclic pyranopterin phosphate + diphosphate [RHEA:49580]
Other members. Genes: Mag101_03905 (A0A1Q2M3Q5)
